One subsystem of Path2Models BMID000000140925, a genome-scale metabolic model of Desulfatibacillum alkenivorans (strain AK-01): 26 reactions and 46 genes.
The model assigns no subsystems; reactions are grouped by the KEGG pathway of their KEGG reaction, so a group may be only a fragment of its pathway. Arrows are two-way because the pipeline did not curate directions.

1. 5-phosphoribosylamine:diphosphate phospho-alpha-D-ribosyltransferase (glutamate-amidating), EC 2.4.2.14
   H2O + L-glutamine zwitterion + 5-phosphoribosyl diphosphate <=> diphosphate(3-) + 5-phosphonato-D-ribosylaminium(1-) + L-glutamate  (intracellular)
   Genes: Dalk_0016 or Dalk_3482 or MetaCyc_GHP2_16_MONOMER or MetaCyc_GHP2_3519_MONOMER

2. hydrogen-carbonate:L-glutamine amido-ligase (ADP-forming, carbamate-phosphorylating), EC 6.3.5.5
   H2O + 2 ATP + L-glutamine zwitterion + bicarbonate <=> 2 H(+) + carbamoyl phosphate(2-) + 2 ADP + L-glutamate + phosphate  (intracellular)
   Genes: Dalk_0017 or Dalk_3480 or Dalk_3481 or MetaCyc_GHP2_17_MONOMER or MetaCyc_GHP2_543_MONOMER or MetaCyc_GHP2_3056_MONOMER or MetaCyc_GHP2_3517_MONOMER or MetaCyc_GHP2_3518_MONOMER

3. carbamoyl-phosphate:L-aspartate carbamoyltransferase, EC 2.1.3.2
   H(+) + N-carbamoyl-L-aspartate(2-) + phosphate <=> carbamoyl phosphate(2-) + L-aspartate(1-)  (intracellular)
   Genes: Dalk_2414 or MetaCyc_GHP2_2439_MONOMER

4. IMP:L-aspartate ligase (GDP-forming), EC 6.3.4.4
   H(+) + IMP(2-) + L-aspartate(1-) + GTP <=> 2 H(+) + GDP(2-) + N(6)-(1,2-dicarboxylatoethyl)-AMP(4-) + phosphate  (intracellular)
   Genes: Dalk_2837 or MetaCyc_GHP2_2866_MONOMER

5. N6-(1,2-dicarboxyethyl)AMP AMP-lyase (fumarate-forming), EC 4.3.2.2
   AMP + fumarate(2-) <=> N(6)-(1,2-dicarboxylatoethyl)-AMP(4-)  (intracellular)
   Genes: Dalk_1188 or MetaCyc_GHP2_1195_MONOMER

6. aspartate racemase, EC 5.1.1.13
   D-aspartate(1-) <=> L-aspartate(1-)  (intracellular)
   Genes: Dalk_4759 or MetaCyc_GHP2_4822_MONOMER or MetaCyc_GHP2_4939_MONOMER

7. L-Aspartic acid:oxygen oxidoreductase (deaminating), EC 1.4.3.15, 1.4.3.16, 1.4.3.2
   H2O + dioxygen + L-aspartate(1-) <=> NH4(+) + hydrogen peroxide + oxaloacetate  (intracellular)
   Genes: Dalk_4332

8. L-Alanine:NAD+ oxidoreductase (deaminating), EC 1.4.1.1
   H2O + L-alanine zwitterion + NAD(+) <=> H(+) + NADH(2-) + NH4(+) + pyruvate  (intracellular)
   Genes: Dalk_1068 or MetaCyc_GHP2_1074_MONOMER

9. L-glutamate:NAD+ oxidoreductase (transaminating), EC 1.4.1.14
   H(+) + NADH(2-) + 2-oxoglutarate + L-glutamine zwitterion <=> NAD(+) + 2 L-glutamate  (intracellular)
   Genes: Dalk_0519 or Dalk_4360 or Dalk_0567 or Dalk_3370 or MetaCyc_GHP2_525_MONOMER or MetaCyc_GHP2_4413_MONOMER

10. L-Aspartate:2-oxoglutarate aminotransferase, EC 2.6.1.1
   oxaloacetate + L-glutamate <=> 2-oxoglutarate + L-aspartate(1-)  (intracellular)
   Genes: Dalk_0567 or Dalk_3370 or MetaCyc_GHP2_573_MONOMER or MetaCyc_GHP2_3444_MONOMER

11. L-Glutamate:NADP+ oxidoreductase (transaminating), EC 1.4.1.13
   H(+) + 2-oxoglutarate + L-glutamine zwitterion + NADPH <=> NADP(+) + 2 L-glutamate  (intracellular)
   Genes: Dalk_0519 or Dalk_4360 or Dalk_0567 or Dalk_3370 or MetaCyc_GHP2_525_MONOMER or MetaCyc_GHP2_4413_MONOMER

12. L-glutamate 1-carboxy-lyase (4-aminobutanoate-forming), EC 4.1.1.15, 4.1.1.19
   H(+) + L-glutamate <=> CO(2) + 4-aminobutanoate  (intracellular)
   Genes: Dalk_2570

13. Carbon-dioxide:ammonia ligase (ADP-forming,carbamate-phosphorylating), EC 6.3.4.16
   3 H(+) + carbamoyl phosphate(2-) + 2 ADP + phosphate <=> CO(2) + NH4(+) + H2O + 2 ATP  (intracellular)
   Genes: MetaCyc_GHP2_17_MONOMER or MetaCyc_GHP2_3517_MONOMER or MetaCyc_GHP2_3518_MONOMER

14. L-Glutamate:ammonia ligase (ADP-forming), EC 6.3.1.2
   H(+) + L-glutamine zwitterion + ADP + phosphate <=> NH4(+) + ATP + L-glutamate  (intracellular)
   Genes: Dalk_5100 or MetaCyc_GHP2_5165_MONOMER

15. (S)-1-pyrroline-5-carboxylate:NAD+ oxidoreductase, EC 1.5.1.-, 1.5.1.12
   2 H2O + (S)-1-pyrroline-5-carboxylate + NAD(+) <=> H(+) + NADH(2-) + L-glutamate  (intracellular)
   Genes: Dalk_3943

16. (S)-1-pyrroline-5-carboxylate:NADP+ oxidoreductase, EC 1.5.1.12
   2 H2O + (S)-1-pyrroline-5-carboxylate + NADP(+) <=> H(+) + NADPH + L-glutamate  (intracellular)
   Genes: Dalk_3943

17. L-glutamine:D-fructose-6-phosphate isomerase (deaminating), EC 2.6.1.16
   L-glutamine zwitterion + beta-D-fructofuranose 6-phosphate(2-) <=> 2-ammonio-2-deoxy-D-glucopyranose 6-phosphate(1-) + L-glutamate  (intracellular)
   Genes: Dalk_0881 or Dalk_1098 or Dalk_1874 or MetaCyc_GHP2_887_MONOMER

18. L-Glutamine amidohydrolase, EC 1.4.1.13, 1.4.7.1, 3.5.1.2, 3.5.1.38, 4.3.3.6, 6.3.5.4, 6.3.5.5
   H2O + L-glutamine zwitterion <=> NH4(+) + L-glutamate  (intracellular)
   Genes: Dalk_5100 or MetaCyc_GHP2_17_MONOMER or MetaCyc_GHP2_524_MONOMER or MetaCyc_GHP2_525_MONOMER or MetaCyc_GHP2_527_MONOMER or MetaCyc_GHP2_543_MONOMER or MetaCyc_GHP2_3056_MONOMER or MetaCyc_GHP2_3517_MONOMER or MetaCyc_GHP2_3518_MONOMER or MetaCyc_GHP2_4413_MONOMER

19. L-glutamate:NAD+ oxidoreductase (deaminating), EC 1.4.1.2, 1.4.1.3, 1.4.1.4
   H2O + NAD(+) + L-glutamate <=> H(+) + NADH(2-) + NH4(+) + 2-oxoglutarate  (intracellular)
   Genes: Dalk_0519 or Dalk_0567 or Dalk_3370 or Dalk_4360

20. L-Glutamate:NADP+ oxidoreductase (deaminating), EC 1.4.1.13, 1.4.1.2, 1.4.1.3, 1.4.1.4
   H2O + NADP(+) + L-glutamate <=> H(+) + NH4(+) + 2-oxoglutarate + NADPH  (intracellular)
   Genes: Dalk_0519 or Dalk_0567 or Dalk_3370 or Dalk_4360 or MetaCyc_GHP2_525_MONOMER or MetaCyc_GHP2_4413_MONOMER

21. L-Alanine:2-oxoglutarate aminotransferase, EC 2.6.1.2
   pyruvate + L-glutamate <=> 2-oxoglutarate + L-alanine zwitterion  (intracellular)
   Genes: Dalk_1068 or Dalk_0567 or Dalk_3370

22. L-Alanine:glyoxylate aminotransferase, EC 2.6.1.44
   pyruvate + glycine <=> L-alanine zwitterion + glyoxylate  (intracellular)
   Genes: Dalk_1068

23. L-alanine:oxaloacetate aminotransferase, EC 2.6.1.12
   pyruvate + L-aspartate(1-) <=> L-alanine zwitterion + oxaloacetate  (intracellular)
   Genes: Dalk_1068

24. L-aspartate:L-glutamine amido-ligase (AMP-forming), EC 6.3.5.4
   H2O + ATP + L-glutamine zwitterion + L-aspartate(1-) <=> H(+) + diphosphate(3-) + AMP + L-asparagine zwitterion + L-glutamate  (intracellular)
   Genes: Dalk_0519 or Dalk_4360

25. L-Citrulline:L-aspartate ligase (AMP-forming), EC 6.3.4.5
   H(+) + diphosphate(3-) + AMP + (N(omega)-L-arginino)succinate(1-) <=> L-citrulline zwitterion + ATP + L-aspartate(1-)  (intracellular)
   Genes: Dalk_0409 or MetaCyc_GHP2_411_MONOMER

26. 2-(Nomega-L-arginino)succinate arginine-lyase (fumarate-forming), EC 4.3.2.1
   L-argininium(1+) + fumarate(2-) <=> (N(omega)-L-arginino)succinate(1-)  (intracellular)
   Genes: Dalk_0410 or MetaCyc_GHP2_412_MONOMER

Genes: Dalk_0016, Dalk_3482, MetaCyc_GHP2_16_MONOMER, MetaCyc_GHP2_3519_MONOMER, Dalk_1188, MetaCyc_GHP2_1195_MONOMER, Dalk_2837, MetaCyc_GHP2_2866_MONOMER, Dalk_0017, Dalk_3480, Dalk_3481, MetaCyc_GHP2_17_MONOMER, MetaCyc_GHP2_543_MONOMER, MetaCyc_GHP2_3056_MONOMER, MetaCyc_GHP2_3517_MONOMER, MetaCyc_GHP2_3518_MONOMER, Dalk_2414, MetaCyc_GHP2_2439_MONOMER, Dalk_4759, MetaCyc_GHP2_4822_MONOMER, MetaCyc_GHP2_4939_MONOMER, Dalk_4332, Dalk_0567, Dalk_3370, MetaCyc_GHP2_573_MONOMER, MetaCyc_GHP2_3444_MONOMER, Dalk_0409, MetaCyc_GHP2_411_MONOMER, Dalk_0410, MetaCyc_GHP2_412_MONOMER, Dalk_1068, MetaCyc_GHP2_1074_MONOMER, Dalk_0519, Dalk_4360, MetaCyc_GHP2_525_MONOMER, MetaCyc_GHP2_4413_MONOMER, Dalk_2570, Dalk_5100, MetaCyc_GHP2_5165_MONOMER, Dalk_3943, Dalk_0881, Dalk_1098, Dalk_1874, MetaCyc_GHP2_887_MONOMER, MetaCyc_GHP2_524_MONOMER, MetaCyc_GHP2_527_MONOMER

Subsystem: Alanine, aspartate and glutamate metabolism